EMBL GEMs Plantibacter flavus 251: Glycolysis / Gluconeogenesis
Organism: Plantibacter flavus 251
22 reactions and 39 genes.
The model file names no subsystems; reactions are grouped by the subsystem or pathway that their identifiers have in BiGG, VMH, KEGG or MetaCyc, so a group may be only a fragment of its pathway.

1. Alcohol dehydrogenase (ethanol, NADP) (ALCD2y), EC 1.1.1.1, 1.1.1.184, 1.1.1.2
   Ethanol + Nicotinamide adenine dinucleotide phosphate <-> Acetaldehyde + H+ + Nicotinamide adenine dinucleotide phosphate - reduced  (cytosol)
   Genes: WP_064296121.1 or WP_071261406.1 or WP_079002980.1

2. Enolase (ENO), EC 4.2.1.11
   D-Glycerate 2-phosphate <-> H2O + Phosphoenolpyruvate  (cytosol)
   Genes: WP_079002010.1

3. Pyruvate kinase (PYK), EC 2.7.1.40
   ADP + H+ + Phosphoenolpyruvate -> ATP + Pyruvate  (cytosol)
   Genes: WP_064296910.1

4. L-lactate dehydrogenase (LDH_L), EC 1.1.1.27
   L-Lactate + Nicotinamide adenine dinucleotide <-> H+ + Nicotinamide adenine dinucleotide - reduced + Pyruvate  (cytosol)
   Genes: WP_064294901.1

5. Glucose 6 phosphate isomerase (G6PI3), EC 5.3.1.9
   Beta D glucose 6 phosphate <-> D-Fructose 6-phosphate  (cytosol)
   Genes: WP_064296930.1

6. Fructose 6-phosphate aldolase (F6PA), EC 4.1.2
   D-Fructose 6-phosphate <-> Dihydroxyacetone + Glyceraldehyde 3-phosphate  (cytosol)

7. Fructose-bisphosphate aldolase (FBA), EC 4.1.2.13
   D-Fructose 1,6-bisphosphate <-> Dihydroxyacetone phosphate + Glyceraldehyde 3-phosphate  (cytosol)
   Genes: WP_064294740.1 or WP_064296439.1 or WP_079002909.1 or WP_079003474.1

8. Triose-phosphate isomerase (TPI), EC 5.3.1.1
   Dihydroxyacetone phosphate <-> Glyceraldehyde 3-phosphate  (cytosol)
   Genes: WP_064296924.1 or WP_079000640.1 or WP_079002526.1

9. Glyceraldehyde-3-phosphate dehydrogenase (GAPD), EC 1.2.1.59
   Glyceraldehyde 3-phosphate + Nicotinamide adenine dinucleotide + Phosphate <-> 3-Phospho-D-glyceroyl phosphate + H+ + Nicotinamide adenine dinucleotide - reduced  (cytosol)
   Genes: WP_064296923.1

10. Phosphoglycerate kinase (PGK), EC 2.7.2.3
   3-Phospho-D-glycerate + ATP <-> 3-Phospho-D-glyceroyl phosphate + ADP  (cytosol)
   Genes: WP_064296924.1

11. Phosphofructokinase (PFK), EC 2.7.1.11
   ATP + D-Fructose 6-phosphate -> ADP + D-Fructose 1,6-bisphosphate + H+  (cytosol)
   Genes: WP_079003142.1 or WP_079003473.1 or (WP_064294489.1 and WP_079003142.1)

12. Fructose-bisphosphatase (FBP), EC 3.1.3.11
   D-Fructose 1,6-bisphosphate + H2O -> D-Fructose 6-phosphate + Phosphate  (cytosol)
   Genes: WP_064296241.1 or WP_079002058.1 or WP_079002060.1

13. Glucose-6-phosphate isomerase (PGI), EC 5.3.1.9
   D-Glucose 6-phosphate <-> D-Fructose 6-phosphate  (cytosol)
   Genes: WP_064296930.1

14. Glycine-cleavage complex (GCCc), EC 1.8.1.4
   Nicotinamide adenine dinucleotide + Dihydrolipolprotein -> H+ + Nicotinamide adenine dinucleotide - reduced + Lipoylprotein  (cytosol)
   Genes: WP_079002774.1 and WP_079002871.1

15. Hexokinase (D-glucose:ATP) (HEX1), EC 2.7.1.2
   ATP + D-Glucose -> ADP + D-Glucose 6-phosphate + H+  (cytosol)
   Genes: WP_064297010.1 or WP_071258753.1 or WP_079001927.1 or WP_079003797.1 or WP_079003799.1

16. PEPCK re (PEPCK_re), EC 4.1.1.32
   GTP + Oxaloacetate -> CO2 + GDP + Phosphoenolpyruvate  (cytosol)
   Genes: WP_079002890.1

17. Phosphoglycerate mutase (PGM), EC 5.4.2.12
   D-Glycerate 2-phosphate <-> 3-Phospho-D-glycerate  (cytosol)
   Genes: WP_064296735.1 or WP_079002407.1 or WP_079003262.1 or WP_079003291.1

18. 1,4-alpha-glucan branching enzyme (glycogen -> bglycogen) (GLBRAN2), EC 2.4.1.18
   Glycogen -> Branching glycogen  (cytosol)
   Genes: WP_079002279.1

19. Glycogen debranching enzyme (bglycogen -> glycogen) (GLDBRAN2), EC 2.4.1.18
   Branching glycogen -> Glycogen  (cytosol)
   Genes: WP_079002282.1 or WP_079003271.1

20. Glycogen phosphorylase (GLCP)
   Glycogen + Phosphate -> D-Glucose 1-phosphate  (cytosol)
   Genes: WP_079002279.1 or WP_079002281.1

21. Glucose-1-phosphate adenylyltransferase (GLGC), EC 2.7.7.27
   ATP + D-Glucose 1-phosphate + H+ -> ADPglucose + Diphosphate  (cytosol)
   Genes: WP_064296946.1 or WP_079001930.1

22. Glycogen synthase (ADPGlc) (GLCS1), EC 2.4.1.21
   ADPglucose -> ADP + Glycogen + H+  (cytosol)

Genes: WP_064296121.1, WP_071261406.1, WP_079002980.1, WP_079002010.1, WP_064294740.1, WP_064296439.1, WP_079002909.1, WP_079003474.1, WP_064296241.1, WP_079002058.1, WP_079002060.1, WP_064296930.1, WP_064296923.1, WP_079002774.1, WP_079002871.1, WP_079002279.1, WP_079002281.1, WP_079002282.1, WP_079003271.1, WP_064296946.1, WP_079001930.1, WP_064297010.1, WP_071258753.1, WP_079001927.1, WP_079003797.1, WP_079003799.1, WP_064294901.1, WP_079002890.1, WP_079003142.1, WP_079003473.1, WP_064294489.1, WP_064296924.1, WP_064296735.1, WP_079002407.1, WP_079003262.1, WP_079003291.1, WP_064296910.1, WP_079000640.1, WP_079002526.1